UDP-alpha-D-xylose biosynthesis in Streptomyces hainanensis

Class: Nucleotide-sugar biosynthesis. Proteins placed by automatic annotation (unreviewed entries).

Other members. Genes: E1283_03320 (A0A4R4TVJ5)
